ADP-L-glycero-beta-D-manno-heptose biosynthesis in Rhodovarius crocodyli

Class: Nucleotide-sugar biosynthesis. Proteins placed by automatic annotation (unreviewed entries).

Sub-pathway: ADP-L-glycero-beta-D-manno-heptose from D-glycero-beta-D-manno-heptose 7-phosphate
Step 3 of 4: D-glycero-beta-D-manno-heptose 1-phosphate adenylyltransferase (EC 2.7.7.70); D-glycero-beta-D-manno-heptose-7-phosphate kinase (EC 2.7.1.167). Genes: rfaE1 (EOD42_17300, A0A437MCH2)
  D-glycero-beta-D-manno-heptose 1-phosphate + ATP + H(+) = ADP-D-glycero-beta-D-manno-heptose + diphosphate [RHEA:27465]
  D-glycero-beta-D-manno-heptose 7-phosphate + ATP = D-glycero-beta-D-manno-heptose 1,7-bisphosphate + ADP + H(+) [RHEA:27473]
Step 4 of 4: ADP-glyceromanno-heptose 6-epimerase (EC 5.1.3.20). Genes: rfaD (EOD42_23540, A0A437LYW0)
  ADP-D-glycero-beta-D-manno-heptose = ADP-L-glycero-beta-D-manno-heptose [RHEA:17577]
